# External stimuli response > carbon dioxide

Organism: Phyllostachys edulis
Source: MapMan bin assignment (PLAZA 5.0)

External stimuli response > carbon dioxide > sensing and signalling (14):
PH02Gene10453, PH02Gene15827, PH02Gene21300, PH02Gene26292, PH02Gene01194, PH02Gene22270, PH02Gene13673, PH02Gene15034, PH02Gene30532, PH02Gene04768, PH02Gene14699, PH02Gene41711, PH02Gene04172, PH02Gene11225

Identifier: 26.2
Parent bin: External stimuli response
Child terms with annotated genes: External stimuli response > carbon dioxide > sensing and signalling (14)
